# beta-Alanine metabolism - Geoalkalibacter subterraneus
KEGG pathway gsb00410
Organism: Geoalkalibacter subterraneus (Prokaryotes > Bacteria > Thermodesulfobacteriota > Geoalkalibacter)
Derived from the reference map by orthology, which does not show that the pathway is active here.
Class: Metabolism > Metabolism of other amino acids

Reactions:
- Propanoyl-CoA <=> Propenoyl-CoA. Electron-transferring flavoprotein + Propanoyl-CoA <=> Reduced electron-transferring flavoprotein + Propenoyl-CoA (R04432, EC 1.3.8.1). Catalysed by butyryl-CoA dehydrogenase: GSUB_09575.
- beta-Alanine => Pantothenate. ATP + (R)-Pantoate + beta-Alanine <=> AMP + Diphosphate + Pantothenate (R02473, EC 6.3.2.1). Catalysed by pantoate--beta-alanine ligase: GSUB_06470.
- L-Aspartate => beta-Alanine. L-Aspartate <=> beta-Alanine + CO2 (R00489, EC 4.1.1.15). Catalysed by glutamate decarboxylase: GSUB_11385.
